Organism: Chara braunii
Source: MapMan bin assignment (PLAZA 5.0)

Genes assigned to this bin (1):
- CBR_g18894

MapMan bin: Protein translocation > chloroplast > thylakoid membrane Sec1 translocation system > component SecE1
Identifier: 23.1.5.3
Parent bin: Protein translocation > chloroplast > thylakoid membrane Sec1 translocation system
